Putrescine degradation in Balearica regulorum gibbericeps

Class: Amine and polyamine degradation. Proteins placed by automatic annotation (unreviewed entries).

Sub-pathway: N-acetylputrescine from putrescine
Step 1 of 1: diamine N-acetyltransferase (EC 2.3.1.57). Genes: N312_04221 (A0A087V6H0)
  an alkane-alpha,omega-diamine + acetyl-CoA = an N-acetylalkane-alpha,omega-diamine + CoA + H(+) [RHEA:11116]
  spermidine + acetyl-CoA = N(1)-acetylspermidine + CoA + H(+) [RHEA:28150]
  spermine + acetyl-CoA = N(1)-acetylspermine + CoA + H(+) [RHEA:33099]
